Protein sumoylation in Anopheles christyi

Class: Protein modification. Proteins placed by automatic annotation (unreviewed entries).

Other members. Genes: ACHR000668 (A0A182JQ84), ACHR003093 (A0A182JX61), ACHR003379 (A0A182JXZ7)
